Organism: Trichinella pseudospiralis. Proteins placed by automatic annotation (unreviewed entries).

Other members. Genes: T4D_3044 (A0A0V1FMJ4), T4B_5055 (A0A0V1IUW8)

Pathway: sulfur metabolism (energy metabolism) in Trichinella pseudospiralis.
